# Protein export - Chlamydia pneumoniae TW-183
KEGG pathway cpt03060
Organism: Chlamydia pneumoniae TW-183 (Prokaryotes > Bacteria > Chlamydiota > Chlamydia)
Derived from the reference map by orthology, which does not show that the pathway is active here.
Class: Genetic Information Processing > Folding, sorting and degradation

The protein export is the active transport of proteins from the cytoplasm to the exterior of the cell, or to the periplasmic compartment in Gram-negative bacteria. The sec dependent pathway is the general protein export system that transports newly synthesized proteins into or across the cell membrane. The translocation channel is formed from a conserved trimeric membrane protein complex, called the Sec61/SecY complex. The twin-arginine translocation (Tat) pathway is another protein transport system that transports folded proteins in bacteria, archaea, and chloroplasts. Many Tat systems comprise three functionally different membrane proteins, TatA, TatB, and TatC, but TatA and TatE seem to have overlapping functions, with TatA having by far the more important role.

Genes
- secE (CpB0075): SecE [K03073]
- CpB0111: signal peptidase I [K03100; EC 3.4.21.89]
- ffh (CpB0116): signal recognition particle chain [K03106; EC 3.6.5.4]
- CpB0319: 60kDa inner membrane protein [K03217]
- CpB0556: lipoprotein signal peptidase [K03101; EC 3.4.23.36]
- CpB0586: SecDF [K12257]
- secY (CpB0655): SecY [K03076]
- secA (CpB0870): preprotein translocase subunit [K03070; EC 7.4.2.8]
- CpB0913: hypothetical protein [K03210]
- CpB1008: ftsY cell division protein [K03110]
- CpB1109: hypothetical protein [K03075]
